Organism: Spirodela polyrhiza
Source: MapMan bin assignment (PLAZA 5.0)

Genes assigned to this bin (1):
- Spipo16G0054100

MapMan bin: Multi-process regulation > Rop-GTPase regulatory system > GTPase interactive protein kinase (NCRK)
Identifier: 27.4.6
Parent bin: Multi-process regulation > Rop-GTPase regulatory system
